AGORA2 Clostridium baratii 796 15: Galactose metabolism
Organism: Clostridium baratii 796 15
10 reactions and 15 genes.

1. 6-phospho-beta-galactosidase, EC 3.2.1.85
   H2O + Lactose 6-phosphate <-> 6-Phospho-D-galactose + D-glucose  (cytosol)

2. 6-phospho-beta-galactosidase, EC 3.2.1.85
   H2O + Lactose 6-phosphate <-> 6-Phospho-D-galactose + beta D-glucose  (cytosol)
   Genes: A1M12_RS01380

3. galactose-6-phosphate isomerase, EC 5.3.1.26
   6-Phospho-D-galactose <-> D-Tagatose 6-phosphate  (cytosol)
   Genes: A1M12_RS06045 or A1M12_RS06040

4. b-galactosidase, EC 3.2.1.23
   H2O + Lactose -> D-Galactose + D-glucose  (cytosol)
   Genes: A1M12_RS01190 or A1M12_RS07125 or A1M12_RS04535 or A1M12_RS13145

5. Galactokinase, EC 2.7.1.6
   ATP + D-Galactose -> ADP + D-galactopyranose 1-phosphate + H+  (cytosol)
   Genes: A1M12_RS12915

6. Galactose-1-Phosphate Uridylyltransferase, EC 2.7.7.10, 2.7.7.64
   D-galactopyranose 1-phosphate + H+ + UTP <-> Diphosphate + UDP-D-galactose(2-)  (cytosol)
   Genes: A1M12_RS12905

7. UDPglucose 4-Epimerase, EC 5.1.3.2
   UDPglucose <-> UDP-D-galactose(2-)  (cytosol)
   Genes: A1M12_RS12910 or A1M12_RS11215

8. UDPglucose-Hexose-1-Phosphate Uridylyltransferase, EC 2.7.7.12
   D-galactopyranose 1-phosphate + UDPglucose <-> D-Glucose 1-phosphate + UDP-D-galactose(2-)  (cytosol)

9. UTP-Glucose-1-Phosphate Uridylyltransferase, EC 2.7.7.9
   D-Glucose 1-phosphate + H+ + UTP <-> Diphosphate + UDPglucose  (cytosol)
   Genes: A1M12_RS12590 or A1M12_RS12695

10. Tagatose-bisphosphate aldolase, EC 4.1.2.40
   D-Tagatose 1,6-biphosphate <-> Dihydroxyacetone phosphate + Glyceraldehyde 3-phosphate  (cytosol)
   Genes: A1M12_RS03450 or A1M12_RS06035

Genes: A1M12_RS01380, A1M12_RS06045, A1M12_RS06040, A1M12_RS12915, A1M12_RS12905, A1M12_RS12590, A1M12_RS12695, A1M12_RS01190, A1M12_RS07125, A1M12_RS04535, A1M12_RS13145, A1M12_RS03450, A1M12_RS06035, A1M12_RS12910, A1M12_RS11215